Organism: Boechera stricta
Source: PlantRegMap
Method: promoter motif matches that lie in conserved elements or pass the FunTFBS conservation filter

Targets with a functional binding site (FunTFBS) (68):
Bostr.7128s0523, Bostr.5763s0086, Bostr.25219s0120, Bostr.25219s0121, Bostr.23794s0474, Bostr.18473s0234, Bostr.19424s0224, Bostr.17584s0022, Bostr.10040s0145, Bostr.0568s0313, Bostr.0556s0261, Bostr.25219s0394, Bostr.22252s0288, Bostr.23794s0473, Bostr.23794s0352, Bostr.23794s0353, Bostr.20129s0277, Bostr.3877s0063, Bostr.3640s0025, Bostr.7867s0085, Bostr.26527s0231, Bostr.17584s0021, Bostr.1460s0184, Bostr.0568s0519, Bostr.19424s0223,
Bostr.0568s0240, Bostr.7365s0026, Bostr.2983s0175, Bostr.3640s0026, Bostr.6864s0090, Bostr.13671s0442, Bostr.0556s0260, Bostr.25219s0395, Bostr.3288s0046, Bostr.20903s0126, Bostr.13129s0289, Bostr.27991s0151, Bostr.19424s0368, Bostr.26527s0009, Bostr.7867s1165, Bostr.15697s0109, Bostr.18473s0185, Bostr.13158s0290, Bostr.23794s0831, Bostr.7200s0046, Bostr.6864s0091, Bostr.20505s0137, Bostr.10273s0341, Bostr.6192s0001, Bostr.8819s0062,
Bostr.13158s0094, Bostr.7867s1463, Bostr.18351s0038, Bostr.26959s0441, Bostr.0556s0476, Bostr.3359s0182, Bostr.29044s0056, Bostr.10689s0071, Bostr.11711s0001, Bostr.23794s0467, Bostr.18473s0065, Bostr.0568s0310, Bostr.13129s0328, Bostr.10273s0166, Bostr.7867s1507, Bostr.13158s0289, Bostr.7200s0045, Bostr.3288s0010

Targets with a motif in a conserved element (184):
Bostr.0556s0503, Bostr.0556s0517, Bostr.0556s0539, Bostr.0556s0703, Bostr.0568s0089, Bostr.0568s0331, Bostr.0568s0384, Bostr.0568s0459, Bostr.0568s0486, Bostr.0568s0526, Bostr.0697s0097, Bostr.10040s0203, Bostr.10199s0070, Bostr.10273s0082, Bostr.10273s0203, Bostr.10273s0412, Bostr.11793s0011, Bostr.11903s0003, Bostr.12302s0160, Bostr.12659s0333, Bostr.12659s0334, Bostr.13129s0174, Bostr.13129s0263, Bostr.13129s0339, Bostr.13129s0387,
Bostr.13129s0404, Bostr.13158s0013, Bostr.13158s0030, Bostr.13175s0009, Bostr.13175s0027, Bostr.13671s0167, Bostr.13671s0168, Bostr.13671s0208, Bostr.13671s0239, Bostr.13671s0408, Bostr.13671s0474, Bostr.1460s0172, Bostr.15697s0138, Bostr.15697s0378, Bostr.15774s0176, Bostr.15774s0226, Bostr.15774s0320, Bostr.15774s0331, Bostr.16335s0053, Bostr.18351s0302, Bostr.18473s0226, Bostr.18473s0389, Bostr.19046s0028, Bostr.19424s0265, Bostr.19424s0360,
Bostr.19424s0361, Bostr.19424s0406, Bostr.19424s0407, Bostr.19424s0761, Bostr.19424s0891, Bostr.19424s1150, Bostr.19427s0029, Bostr.20129s0079, Bostr.20129s0159, Bostr.20129s0217, Bostr.20129s0371, Bostr.20129s0391, Bostr.20129s0452, Bostr.20129s0477, Bostr.20129s0483, Bostr.20903s0049, Bostr.20903s0158, Bostr.2128s0111, Bostr.2128s0136, Bostr.2128s0149, Bostr.22157s0135, Bostr.22157s0137, Bostr.22252s0160, Bostr.23794s0045, Bostr.23794s0126,
Bostr.23794s0191, Bostr.23794s0479, Bostr.23794s0483, Bostr.23794s0731, Bostr.23794s0741, Bostr.23794s0837, Bostr.23794s0840, Bostr.23997s0004, Bostr.24513s0087, Bostr.25219s0022, Bostr.25219s0503, Bostr.25463s0008, Bostr.25463s0009, Bostr.25463s0334, Bostr.25494s0048, Bostr.25494s0049, Bostr.25542s0050, Bostr.25542s0059, Bostr.25542s0130, Bostr.25542s0184, Bostr.25542s0215, Bostr.25570s0026, Bostr.2570s0273, Bostr.25849s0008, Bostr.25993s0063,
Bostr.25993s0118, Bostr.25993s0236, Bostr.25993s0247, Bostr.25993s0289, Bostr.25993s0309, Bostr.25993s0331, Bostr.25993s0342, Bostr.25993s0417, Bostr.25993s0433, Bostr.2618s0002, Bostr.2618s0006, Bostr.26527s0277, Bostr.26675s0251, Bostr.26833s0214, Bostr.26833s0388, Bostr.26833s0522, Bostr.26833s0560, Bostr.26833s0667, Bostr.28625s0164, Bostr.28625s0313, Bostr.2902s0034, Bostr.2902s0046, Bostr.2902s0139, Bostr.2902s0223, Bostr.2902s0248,
Bostr.2902s0266, Bostr.2902s0291, Bostr.2902s0296, Bostr.2902s0305, Bostr.29223s0194, Bostr.29246s0006, Bostr.29268s0008, Bostr.29344s0016, Bostr.29505s0003, Bostr.29827s0022, Bostr.2983s0115, Bostr.30275s0354, Bostr.30275s0446, Bostr.30275s0467, Bostr.3148s0090, Bostr.3148s0176, Bostr.3279s0018, Bostr.3288s0175, Bostr.3288s0211, Bostr.3359s0042, Bostr.3640s0124, Bostr.3640s0125, Bostr.4824s0048, Bostr.5022s0005, Bostr.5022s0100,
Bostr.5022s0153, Bostr.5325s0051, Bostr.5763s0079, Bostr.5763s0085, Bostr.6192s0002, Bostr.6758s0017, Bostr.6758s0024, Bostr.6864s0171, Bostr.6864s0261, Bostr.7128s0015, Bostr.7128s0238, Bostr.7128s0282, Bostr.7128s0283, Bostr.7128s0382, Bostr.7128s0463, Bostr.7128s0537, Bostr.7867s0149, Bostr.7867s0198, Bostr.7867s0230, Bostr.7867s0264, Bostr.7867s0335, Bostr.7867s0399, Bostr.7867s0429, Bostr.7867s0451, Bostr.7867s0485,
Bostr.7867s0582, Bostr.7867s1576, Bostr.8169s0031, Bostr.8819s0091, Bostr.8819s0119, Bostr.8819s0122, Bostr.9345s0039, Bostr.9638s0058, Bostr.9638s0098

Regulon: Bostr.20129s0125 targets
